Ubiquinone and other terpenoid-quinone biosynthesis in unclassified Oscillibacter (metagenomic species pangenome msp_0841)
Subsystem of Gut microbiome atlas model msp_0841, a genome-scale metabolic model of unclassified Oscillibacter (metagenomic species pangenome msp_0841). It holds 4 reactions.
The model file names no subsystems; reactions are grouped by the subsystem or pathway that their identifiers have in BiGG, VMH, KEGG or MetaCyc, so a group may be only a fragment of its pathway.

- 2-Oxoglutarate + L-Tyrosine ⇌ L-Glutamate + p-hydroxyphenylpyruvate in the cytosol. L-Tyrosine:2-oxoglutarate aminotransferase (EC 2.6.1.1, 2.6.1.1, 2.6.1.9, 2.6.1.5, 2.6.1.57, 2.6.1.9), no gene assigned.
- S-Adenosyl-L-methionine + 2-Octaprenyl-6-hydroxyphenol → S-Adenosyl-homocysteine + H+ + 2-Octaprenyl-6-methoxyphenol in the cytosol. 2-octaprenyl-6-hydroxyphenol methylase (EC 2.1.1.64), no gene assigned.
- S-Adenosyl-L-methionine + 2-Octaprenyl-3-methyl-5-hydroxy-6-methoxy-1,4-benzoquinone ⇌ S-Adenosyl-homocysteine + Ubiquinone-8 in the cytosol. 3-demethylubiquinone-9 3-o-methyltransferase (EC 2.1.1.64), no gene assigned.
- S-Adenosyl-L-methionine + 3-Polyprenylcatechol ⇌ S-Adenosyl-homocysteine + 2-Polyprenyl-6-methoxyphenol in the cytosol. S-adenosyl-L-methionine:3-polyprenylcatechol 1-O-methyltransferase (EC 2.1.1.-), no gene assigned.